Multi-process regulation > Rop-GTPase regulatory system > ROP GTPase effector activities
Setaria viridis, MapMan bin assignment (PLAZA 5.0)

Identifier: 27.4.5
Parent bin: Multi-process regulation > Rop-GTPase regulatory system
Child terms with annotated genes: Multi-process regulation > Rop-GTPase regulatory system > ROP GTPase effector activities > GTPase effector (RIP) (4); Multi-process regulation > Rop-GTPase regulatory system > ROP GTPase effector activities > GTPase effector (RIC) (8); Multi-process regulation > Rop-GTPase regulatory system > ROP GTPase effector activities > GTPase effector (BDR) (8)

Multi-process regulation > Rop-GTPase regulatory system > ROP GTPase effector activities > GTPase effector (RIP) (4):
- LOC117847942 (uncharacterized LOC117847942)
- LOC117848572 (interactor of constitutive active ROPs 2, chloroplastic)
- LOC117858030 (interactor of constitutive active ROPs 2, chloroplastic)
- LOC117858457 (interactor of constitutive active ROPs 4)

Multi-process regulation > Rop-GTPase regulatory system > ROP GTPase effector activities > GTPase effector (RIC) (8):
- LOC117860670 (uncharacterized LOC117860670)
- LOC117852904 (CRIB domain-containing protein RIC10)
- LOC117841494 (uncharacterized LOC117841494)
- LOC140220172 (uncharacterized LOC140220172)
- LOC117855037 (CRIB domain-containing protein RIC4)
- LOC117837388 (CRIB domain-containing protein RIC4)
- LOC117862624 (CRIB domain-containing protein RIC10)
- LOC117843094 (CRIB domain-containing protein RIC10)

Multi-process regulation > Rop-GTPase regulatory system > ROP GTPase effector activities > GTPase effector (BDR) (8):
- LOC117836140 (uncharacterized LOC117836140)
- LOC117850029 (uncharacterized LOC117850029)
- LOC117850176 (uncharacterized LOC117850176)
- LOC117836730 (uncharacterized LOC117836730)
- LOC117840685 (uncharacterized LOC117840685)
- LOC117857644 (uncharacterized LOC117857644)
- LOC117842061 (uncharacterized LOC117842061)
- LOC117841064 (uncharacterized LOC117841064)
